MapMan bin: Phytohormone action > abscisic acid > biosynthesis
Species: Cucumis sativus
Database: MapMan bin assignment (MapMan store resource 536)
Identifier: 11.1.1
Parent bin: Phytohormone action > abscisic acid
Child terms with annotated genes: Phytohormone action > abscisic acid > biosynthesis > zeaxanthin epoxidase (ABA1) (1); Phytohormone action > abscisic acid > biosynthesis > neoxanthin synthase (ABA4) (1); Phytohormone action > abscisic acid > biosynthesis > neoxanthin biosynthesis cofactor (NXD1) (1); Phytohormone action > abscisic acid > biosynthesis > neoxanthin cleavage protein (4); Phytohormone action > abscisic acid > biosynthesis > xanthoxin oxidase (ABA2) (1); Phytohormone action > abscisic acid > biosynthesis > xanthoxin oxidase molybdopterin sulfurase (ABA3) (1); Phytohormone action > abscisic acid > biosynthesis > abscisic aldehyde oxidase (2)

Phytohormone action > abscisic acid > biosynthesis > zeaxanthin epoxidase (ABA1) (1):
- csav3_2g016630

Phytohormone action > abscisic acid > biosynthesis > neoxanthin synthase (ABA4) (1):
csav3_3g020700

Phytohormone action > abscisic acid > biosynthesis > neoxanthin biosynthesis cofactor (NXD1) (1):
- csav3_4g002340

Phytohormone action > abscisic acid > biosynthesis > neoxanthin cleavage protein (4):
csav3_6g051790 csav3_2g012080 csav3_4g007760 csav3_1g032340

Phytohormone action > abscisic acid > biosynthesis > xanthoxin oxidase (ABA2) (1):
- csav3_5g024720

Phytohormone action > abscisic acid > biosynthesis > xanthoxin oxidase molybdopterin sulfurase (ABA3) (1):
- csav3_6g013680

Phytohormone action > abscisic acid > biosynthesis > abscisic aldehyde oxidase (2):
- csav3_4g017450
- csav3_4g017460
